Vitamin B6 metabolism - Alkalitalea saponilacus
KEGG pathway asx00750
Organism: Alkalitalea saponilacus (Prokaryotes > Bacteria > Bacteroidota > Alkalitalea)
Genes are placed on KEGG's reference pathway by orthology. The organism may not use every step.
Only part of this genome's gene assignments is listed here.
Class: Metabolism > Metabolism of cofactors and vitamins

[Pyridoxal phosphate biosynthesis, erythrose-4P => pyridoxal-P (module M00124, partly present)]
1. D-Erythrose 4-phosphate <=> 4-Phospho-D-erythronate. Reaction R01825.
2. 4-Phospho-D-erythronate <=> 2-Oxo-3-hydroxy-4-phosphobutanoate. 4-Phospho-D-erythronate + NAD+ <=> 2-Oxo-3-hydroxy-4-phosphobutanoate + NADH + H+ (R04210, EC 1.1.1.290). Catalysed by erythronate-4-phosphate dehydrogenase: CDL62_07220.
3. 2-Oxo-3-hydroxy-4-phosphobutanoate <=> O-Phospho-4-hydroxy-L-threonine. O-Phospho-4-hydroxy-L-threonine + 2-Oxoglutarate <=> 2-Oxo-3-hydroxy-4-phosphobutanoate + L-Glutamate (R05085, EC 2.6.1.52). Catalysed by phosphoserine aminotransferase: CDL62_17370.
4. O-Phospho-4-hydroxy-L-threonine => 2-Amino-3-oxo-4-phosphonooxybutyrate. Reaction R05681.
5. 2-Amino-3-oxo-4-phosphonooxybutyrate => 3-Amino-2-oxopropyl phosphate. Reaction R07406.
6. 3-Amino-2-oxopropyl phosphate => Pyridoxine phosphate. 3-Amino-2-oxopropyl phosphate + 1-Deoxy-D-xylulose 5-phosphate <=> Pyridoxine phosphate + Orthophosphate + 2 H2O (R05838, EC 2.6.99.2). Catalysed by pyridoxine 5-phosphate synthase: CDL62_04860.
7. Pyridoxine phosphate => Pyridoxal phosphate. Pyridoxine phosphate + Oxygen <=> Hydrogen peroxide + Pyridoxal phosphate (R00278, EC 1.4.3.5). Catalysed by pyridoxamine 5'-phosphate oxidase: pdxH (CDL62_07095).

[Further reactions]
  O-Phospho-4-hydroxy-L-threonine => 4-Hydroxy-L-threonine. O-Phospho-4-hydroxy-L-threonine + H2O <=> 4-Hydroxy-L-threonine + Orthophosphate (R05086, EC 4.2.3.1). Catalysed by threonine synthase: CDL62_16535.
  Pyridoxine <=> Pyridoxal. Pyridoxine + Oxygen <=> Pyridoxal + Hydrogen peroxide (R01711, EC 1.4.3.5). Catalysed by pyridoxamine 5'-phosphate oxidase: pdxH.
  Pyridoxamine phosphate => Pyridoxal phosphate. Pyridoxamine phosphate + H2O + Oxygen <=> Pyridoxal phosphate + Ammonia + Hydrogen peroxide (R00277, EC 1.4.3.5). Catalysed by pyridoxamine 5'-phosphate oxidase: pdxH.
  Pyridoxamine <=> Pyridoxal. Pyridoxamine + H2O + Oxygen <=> Pyridoxal + Ammonia + Hydrogen peroxide (R01710, EC 1.4.3.5). Catalysed by pyridoxamine 5'-phosphate oxidase: pdxH.
